Prephenate biosynthesis in Jaminaea rosea

Class: Metabolic intermediate biosynthesis. Proteins placed by automatic annotation (unreviewed entries).

Sub-pathway: prephenate from chorismate
Step 1 of 1: chorismate mutase (EC 5.4.99.5). Genes: BDZ90DRAFT_281539 (A0A316UJ37), BDZ90DRAFT_231082 (A0A316UUX6)
  chorismate = prephenate [RHEA:13897]
